Clusters of the STRING functional association network
Organism: Caballeronia sordidicola

Glutathione biosynthesis, and Aminopeptidase: DFH23_03125; pepA; DFH23_03867; gshB; DFH23_03878
Mixed, incl. Sodium/hydrogen exchanger family, and Regulation of transporter activity: GCA_000729995_00456; GCA_000729995_00457; DFH23_03801; DFH23_04225; DFH23_04197; DFH23_04198
Mixed, incl. Cyclopropane-fatty-acyl-phospholipid synthase activity, and Lipocalin-like domain: DFH23_04048; DFH23_04047; DFH23_03934; DFH23_03933; DFH23_03932; DFH23_03931; GCA_000729995_00821; DFH23_08475; DFH23_08474; DFH23_01270; DFH23_04144; DFH23_00648; DFH23_00649; DFH23_00786; DFH23_00784; GCA_000729995_08052; DFH23_02601; DFH23_02600; GCA_000729995_08341; GCA_000729995_08683
Mixed, incl. Cyclopropane-fatty-acyl-phospholipid synthase activity, and RNA capping: DFH23_04048; DFH23_04047; DFH23_03934; DFH23_03933; DFH23_03932; DFH23_03931; GCA_000729995_00821; DFH23_04144; DFH23_00786; DFH23_00784; GCA_000729995_08052; GCA_000729995_08683
Cyclopropane-fatty-acyl-phospholipid synthase activity, and Glutathione biosynthetic process: DFH23_03934; DFH23_03933; DFH23_03932; DFH23_03931; GCA_000729995_08683
Mixed, incl. Transglutaminase/protease-like homologues, and Zinc-ribbon domain: GCA_000729995_03553; DFH23_02516; DFH23_02517; DFH23_06332; DFH23_09587; DFH23_09588; DFH23_09589; DFH23_09590; DFH23_09591; GCA_000729995_07107; GCA_000729995_07108; DFH23_04245; DFH23_04244; DFH23_04243; DFH23_04242
Transglutaminase/protease-like homologues, and Zinc-ribbon domain: DFH23_06332; DFH23_09587; DFH23_09588; DFH23_09589; DFH23_09590; DFH23_09591; DFH23_04245; DFH23_04244; DFH23_04243; DFH23_04242
Transglutaminase/protease-like homologues, and Zinc-ribbon domain: DFH23_09587; DFH23_09588; DFH23_09589; DFH23_09590; DFH23_09591
Protein folding, and ATP-dependent peptidase activity: DFH23_01824; DFH23_01823; hflX; hfq; clpB; hslU; hslV; dnaJ; dnaK; DFH23_03664; grpE; DFH23_03667; GCA_000729995_01623; DFH23_09614; DFH23_07359; GCA_000729995_03530; lon; clpX; clpP; clpP-2; GCA_000729995_03564; clpS; DFH23_03460; DFH23_08931; DFH23_08930; DFH23_08929; DFH23_00150; DFH23_00214; GCA_000729995_04730; GCA_000729995_04852; htpG; miaA; DFH23_00652; GCA_000729995_05271; DFH23_04500; DFH23_00423; groL; groS; GCA_000729995_06923; GCA_000729995_07000; GCA_000729995_07001; ftsH; GCA_000729995_07426; DFH23_02832; DFH23_02808; DFH23_02807; DFH23_02717; GCA_000729995_08586; GCA_000729995_08794; GCA_000729995_08811; DFH23_02419
Protein folding, and Other types of O-glycan biosynthesis: clpB; hslU; hslV; dnaJ; dnaK; DFH23_03664; grpE; DFH23_03667; GCA_000729995_01623; DFH23_07359; GCA_000729995_03530; lon; clpX; clpP; clpP-2; clpS; DFH23_03460; DFH23_08931; DFH23_08930; DFH23_08929; DFH23_00150; DFH23_00214; GCA_000729995_04730; GCA_000729995_04852; htpG; DFH23_00652; GCA_000729995_05271; DFH23_04500; DFH23_00423; groL; groS; GCA_000729995_06923; GCA_000729995_07000; GCA_000729995_07001; GCA_000729995_07426; DFH23_02832; DFH23_02808; DFH23_02807; GCA_000729995_08794; DFH23_02419
ER-Phagosome pathway: GCA_000729995_00378; DFH23_04729; DFH23_04008; DFH23_05130; DFH23_05150; GCA_000729995_01292; DFH23_03833; GCA_000729995_01396; GCA_000729995_01611; GCA_000729995_01764; GCA_000729995_01842; GCA_000729995_01856; GCA_000729995_01957; GCA_000729995_02093; DFH23_08140; DFH23_08187; GCA_000729995_02178; GCA_000729995_02306; GCA_000729995_02527; GCA_000729995_02533; DFH23_09007; DFH23_09255; DFH23_03152; GCA_000729995_03174; GCA_000729995_03185; GCA_000729995_03327; DFH23_08696; DFH23_07690; DFH23_07867; DFH23_07154; DFH23_07779; DFH23_07566; GCA_000729995_04238; DFH23_06165; DFH23_00469; DFH23_01025; GCA_000729995_05483; DFH23_05372; DFH23_08120; DFH23_09297; GCA_000729995_06329; GCA_000729995_06368; DFH23_03057; DFH23_09473; GCA_000729995_06830; GCA_000729995_06887; GCA_000729995_06960; DFH23_00180; GCA_000729995_07312; GCA_000729995_07428; DFH23_04241; DFH23_06863; DFH23_06786; DFH23_00091; GCA_000729995_08263; DFH23_05232; GCA_000729995_08935; DFH23_08380; DFH23_05481; GCA_000729995_09083
ER-Phagosome pathway: GCA_000729995_00378; DFH23_04729; DFH23_04008; DFH23_05150; GCA_000729995_01292; GCA_000729995_01396; GCA_000729995_01764; GCA_000729995_01842; GCA_000729995_01856; GCA_000729995_01957; GCA_000729995_02093; DFH23_08187; GCA_000729995_02178; GCA_000729995_02306; GCA_000729995_02527; GCA_000729995_02533; DFH23_09007; DFH23_09255; DFH23_03152; GCA_000729995_03174; GCA_000729995_03185; GCA_000729995_03327; DFH23_07690; DFH23_07867; DFH23_07154; DFH23_07779; DFH23_07566; DFH23_06165; DFH23_00469; DFH23_01025; GCA_000729995_05483; DFH23_08120; DFH23_09297; GCA_000729995_06329; DFH23_03057; DFH23_09473; GCA_000729995_06830; GCA_000729995_06887; GCA_000729995_06960; DFH23_00180; GCA_000729995_07312; DFH23_04241; DFH23_06863; DFH23_06786; GCA_000729995_08263; DFH23_05232; GCA_000729995_08935; DFH23_08380; DFH23_05481; GCA_000729995_09083
ER-Phagosome pathway: GCA_000729995_00378; DFH23_04729; DFH23_04008; GCA_000729995_01292; GCA_000729995_01396; GCA_000729995_01764; GCA_000729995_01842; GCA_000729995_01957; GCA_000729995_02093; DFH23_08187; GCA_000729995_02178; GCA_000729995_02306; GCA_000729995_02527; DFH23_09007; DFH23_09255; DFH23_03152; GCA_000729995_03174; DFH23_07867; DFH23_07154; DFH23_07566; DFH23_06165; DFH23_00469; GCA_000729995_05483; DFH23_08120; DFH23_09297; GCA_000729995_06329; DFH23_03057; DFH23_09473; GCA_000729995_06830; GCA_000729995_06887; GCA_000729995_06960; DFH23_00180; GCA_000729995_07312; DFH23_04241; DFH23_06786; GCA_000729995_08263; DFH23_05232; GCA_000729995_08935; DFH23_08380; DFH23_05481; GCA_000729995_09083
ER-Phagosome pathway: GCA_000729995_00378; DFH23_04729; DFH23_04008; GCA_000729995_01292; GCA_000729995_01396; GCA_000729995_01764; GCA_000729995_01842; GCA_000729995_01957; GCA_000729995_02093; DFH23_08187; GCA_000729995_02178; GCA_000729995_02306; GCA_000729995_02527; DFH23_09007; DFH23_09255; DFH23_03152; GCA_000729995_03174; DFH23_07867; DFH23_07154; DFH23_06165; DFH23_00469; GCA_000729995_05483; DFH23_08120; DFH23_09297; DFH23_03057; DFH23_09473; GCA_000729995_06830; GCA_000729995_06887; GCA_000729995_06960; DFH23_00180; DFH23_04241; DFH23_06786; GCA_000729995_08263; GCA_000729995_08935; DFH23_08380; GCA_000729995_09083
ER-Phagosome pathway: GCA_000729995_00378; DFH23_04729; DFH23_04008; GCA_000729995_01292; GCA_000729995_01396; GCA_000729995_01764; GCA_000729995_01842; GCA_000729995_01957; DFH23_08187; GCA_000729995_02178; GCA_000729995_02306; DFH23_09007; DFH23_09255; DFH23_03152; GCA_000729995_03174; DFH23_07154; GCA_000729995_05483; DFH23_09297; DFH23_03057; GCA_000729995_06830; GCA_000729995_06960; DFH23_00180; DFH23_04241; DFH23_06786; GCA_000729995_08263; GCA_000729995_08935; GCA_000729995_09083
Gram-negative porin: DFH23_04008; GCA_000729995_01292; GCA_000729995_01764; GCA_000729995_01842; DFH23_08187; GCA_000729995_02178; DFH23_09007; DFH23_09255; DFH23_09297; DFH23_03057; DFH23_00180; DFH23_04241; DFH23_06786; GCA_000729995_08935; GCA_000729995_09083
Gram-negative porin, and Gram-negative porin: DFH23_04008; GCA_000729995_02178; DFH23_09255; DFH23_03057; DFH23_04241; DFH23_06786; GCA_000729995_08935
Protein folding, and Other types of O-glycan biosynthesis: clpB; hslU; hslV; dnaJ; dnaK; DFH23_03664; grpE; GCA_000729995_01623; DFH23_07359; GCA_000729995_03530; lon; clpX; clpP; clpP-2; clpS; DFH23_03460; DFH23_08929; DFH23_00150; DFH23_00214; GCA_000729995_04730; GCA_000729995_04852; htpG; DFH23_00652; DFH23_04500; DFH23_00423; groL; groS; GCA_000729995_06923; GCA_000729995_07000; GCA_000729995_07001; GCA_000729995_07426; DFH23_02808; DFH23_02807; GCA_000729995_08794; DFH23_02419
Mixed, incl. ATP-dependent protein folding chaperone, and ATP-dependent peptidase activity: hslU; hslV; dnaJ; dnaK; grpE; lon; clpX; clpP; clpP-2; clpS; DFH23_03460; DFH23_00214; DFH23_00652; groL; groS; GCA_000729995_07000; GCA_000729995_07426; DFH23_02419
Gram-negative porin: GCA_000729995_01292; GCA_000729995_01764; GCA_000729995_01842; DFH23_09297; DFH23_00180; GCA_000729995_09083
Gram-negative porin, and Gram-negative porin: GCA_000729995_00378; DFH23_04729; GCA_000729995_01396; GCA_000729995_01957; GCA_000729995_02306; DFH23_03152; GCA_000729995_03174; DFH23_07154; GCA_000729995_05483; GCA_000729995_06830; GCA_000729995_06960; GCA_000729995_08263
Gram-negative porin, and Gram-negative porin: GCA_000729995_01396; GCA_000729995_01957; GCA_000729995_05483; GCA_000729995_06960; GCA_000729995_08263
ATP-dependent protein folding chaperone, and HslUV protease complex: hslU; hslV; dnaJ; dnaK; grpE; DFH23_00652; groL; groS; GCA_000729995_07000; DFH23_02419
Gram-negative porin, and Gram-negative porin: GCA_000729995_02093; GCA_000729995_02527; DFH23_07867; DFH23_09473; GCA_000729995_06887
ATP-dependent protein folding chaperone, and Heat shock protein binding: dnaJ; dnaK; grpE; groL; GCA_000729995_07000
Gram-negative porin, and OmpA family: GCA_000729995_03185; GCA_000729995_03327; DFH23_07779; DFH23_01025; DFH23_06863
Gram-negative porin, and Lipid A metabolic process: DFH23_03833; GCA_000729995_01611; DFH23_08140; DFH23_08696; DFH23_05372
Mixed, incl. Protein stabilization, and OmpA family: GCA_000729995_01848; GCA_000729995_02302; DFH23_01529; DFH23_07331; DFH23_04914; GCA_000729995_07444; DFH23_02727
Mixed, incl. Phasin protein, and Transglycosylase SLT domain: GCA_000729995_00499; GCA_000729995_00603; DFH23_04116; DFH23_04109; DFH23_04108; DFH23_04107; DFH23_06105; GCA_000729995_02385; DFH23_03084; GCA_000729995_04989; DFH23_00111; DFH23_01333; DFH23_09266
Transglycosylase SLT domain, and Thioredoxin: DFH23_04116; DFH23_06105; DFH23_03084; DFH23_00111; DFH23_01333
Mixed, incl. Phasin protein, and Bacterial regulatory protein, Fis family: GCA_000729995_00603; DFH23_04109; DFH23_04108; DFH23_04107; DFH23_09266
Mixed, incl. TonB dependent receptor, and Domain of Unknown Function (DUF748): DFH23_09363; DFH23_05035; DFH23_03222; DFH23_05315; DFH23_04904; DFH23_05414; DFH23_04738; DFH23_10088; GCA_000729995_07016; DFH23_02012
TonB dependent receptor: DFH23_03222; DFH23_05315; DFH23_10088; GCA_000729995_07016; DFH23_02012
Protein insertion into membrane, and Calcium: bamD; bamB; bamE; DFH23_01532; DFH23_02536; bamA; DFH23_08078; DFH23_01296; DFH23_02888; DFH23_02822; bamA-2
Protein insertion into membrane: bamD; bamB; bamE; DFH23_01532; bamA-2
Mostly uncharacterized, incl. Domain of unknown function (DUF1840), and H-NS histone family: DFH23_04073; DFH23_03967; DFH23_03946; AWB64_00861; DFH23_03940; DFH23_03935; DFH23_03921; DFH23_03906; DFH23_03675; DFH23_03742; DFH23_03541; DFH23_03540; DFH23_02537; DFH23_07557; DFH23_00241; DFH23_01283; GCA_000729995_04476; DFH23_01285; DFH23_01286; GCA_000729995_04581; DFH23_01054; DFH23_00582; DFH23_03289; DFH23_01185; BSU04_41180; DFH23_02718; DFH23_03853; DFH23_03858; DFH23_04613; GCA_000729995_08692
Mostly uncharacterized, incl. Domain of unknown function (DUF1840), and Heparin binding: DFH23_03967; DFH23_03946; AWB64_00861; DFH23_03940; DFH23_03935; DFH23_03921; DFH23_03906; DFH23_03675; DFH23_03742; DFH23_07557; DFH23_00241; DFH23_01054; DFH23_00582; DFH23_03853; DFH23_03858; GCA_000729995_08692
